Organism: Vaccinium macrocarpon
Source: MapMan bin assignment (PLAZA 5.0)

Subunit alpha (1):
vmacro21041

Subunit gamma (1):
vmacro12185

Subunit delta (1):
vmacro16429

Subunit epsilon (1):
vmacro16157

Subunit zeta (1):
vmacro05568

Subunit eta (1):
vmacro08485

Subunit theta (1):
vmacro12568

MapMan bin: Cytoskeleton organisation > actin and tubulin folding > CCT chaperonin folding complex
Identifier: 20.3.1
Parent bin: Cytoskeleton organisation > actin and tubulin folding
Child terms with annotated genes: Cytoskeleton organisation > actin and tubulin folding > CCT chaperonin folding complex > subunit alpha (CCT1) (1); Cytoskeleton organisation > actin and tubulin folding > CCT chaperonin folding complex > subunit gamma (CCT3) (1); Cytoskeleton organisation > actin and tubulin folding > CCT chaperonin folding complex > subunit delta (CCT4) (1); Cytoskeleton organisation > actin and tubulin folding > CCT chaperonin folding complex > subunit epsilon (CCT5) (1); Cytoskeleton organisation > actin and tubulin folding > CCT chaperonin folding complex > subunit zeta (CCT6) (1); Cytoskeleton organisation > actin and tubulin folding > CCT chaperonin folding complex > subunit eta (CCT7) (1); Cytoskeleton organisation > actin and tubulin folding > CCT chaperonin folding complex > subunit theta (CCT8) (1)
